Thiamine diphosphate biosynthesis in Cocos nucifera

Class: Cofactor biosynthesis. Proteins placed by automatic annotation (unreviewed entries).

Sub-pathway: 4-methyl-5-(2-phosphoethyl)-thiazole from 5-(2-hydroxyethyl)-4-methylthiazole
Step 1 of 1: hydroxyethylthiazole kinase (EC 2.7.1.50). Genes: COCNU_09G009060 (A0A8K0N7T0)
  5-(2-hydroxyethyl)-4-methylthiazole + ATP = 4-methyl-5-(2-phosphooxyethyl)-thiazole + ADP + H(+) [RHEA:24212]

Sub-pathway: thiamine phosphate from 4-amino-2-methyl-5-diphosphomethylpyrimidine and 4-methyl-5-(2-phosphoethyl)-thiazole
Step 1 of 1: thiamine phosphate synthase (EC 2.5.1.3). Genes: COCNU_15G004020 (A0A8K0IXR8)
  2-(2-carboxy-4-methylthiazol-5-yl)ethyl phosphate + 4-amino-2-methyl-5-(diphosphooxymethyl)pyrimidine + 2 H(+) = thiamine phosphate + CO2 + diphosphate [RHEA:47848]
  4-methyl-5-(2-phosphooxyethyl)-thiazole + 4-amino-2-methyl-5-(diphosphooxymethyl)pyrimidine + H(+) = thiamine phosphate + diphosphate [RHEA:22328]
  2-[(2R,5Z)-2-carboxy-4-methylthiazol-5(2H)-ylidene]ethyl phosphate + 4-amino-2-methyl-5-(diphosphooxymethyl)pyrimidine + 2 H(+) = thiamine phosphate + CO2 + diphosphate [RHEA:47844]
